Nicotinate and nicotinamide metabolism - Rhododendron vialii
KEGG pathway rvl00760
Organism: Rhododendron vialii (Eukaryotes > Plants > Eudicots > Heath family)
Projected from a reference pathway through KEGG orthologs, so not all of it need apply to this organism.
Class: Metabolism > Metabolism of cofactors and vitamins

NAD biosynthesis, aspartate => quinolinate => NAD (module M00115, complete in this genome)
1. L-Aspartate => Iminoaspartate. L-Aspartate + Oxygen <=> Iminoaspartate + Hydrogen peroxide (R00481, EC 1.4.3.16). Catalysed by L-aspartate oxidase: 131304843.
2. Iminoaspartate => Quinolinate. Quinolinate + 2 H2O + Orthophosphate <=> Iminoaspartate + Glycerone phosphate (R04292, EC 2.5.1.72). Catalysed by quinolinate synthase: 131310676.
3. Quinolinate => Nicotinate D-ribonucleotide. Nicotinate D-ribonucleotide + Diphosphate + CO2 <=> Quinolinate + 5-Phospho-alpha-D-ribose 1-diphosphate (R03348, EC 2.4.2.19). Catalysed by nicotinate-nucleotide pyrophosphorylase (carboxylating): 131316457.
4. Nicotinate D-ribonucleotide <=> Deamino-NAD+. ATP + Nicotinate D-ribonucleotide <=> Diphosphate + Deamino-NAD+ (R03005, EC 2.7.7.1, 2.7.7.18). Catalysed by nicotinamide mononucleotide adenylyltransferase: 131323155, 131329752.
5. Deamino-NAD+ => NAD+. ATP + Deamino-NAD+ + L-Glutamine + H2O <=> AMP + Diphosphate + NAD+ + L-Glutamate (R00257, EC 6.3.5.1). Catalysed by NAD+ synthase (glutamine-hydrolysing): 131334373.

Further reactions
  Nicotinate D-ribonucleotide <=> Nicotinate. Nicotinate D-ribonucleotide + Diphosphate + ADP + Orthophosphate <=> Nicotinate + 5-Phospho-alpha-D-ribose 1-diphosphate + ATP + H2O + H+ (R01724, EC 6.3.4.21). Catalysed by nicotinate phosphoribosyltransferase: 131336544.
  Nicotinate D-ribonucleotide => Nicotinate D-ribonucleoside. Nicotinate D-ribonucleotide + H2O <=> Nicotinate D-ribonucleoside + Orthophosphate (R03346, EC 3.1.3.5, 3.1.3.-). Catalysed by 5'/3'-nucleotidase: 131310279, 131310755, 131321610; pyrimidine and pyridine-specific 5'-nucleotidase: 131336072.
  Nicotinate D-ribonucleoside => Nicotinate. Nicotinate D-ribonucleoside + H2O <=> Nicotinate + D-Ribose (R10046, EC 3.2.2.3). Catalysed by uridine nucleosidase: 131312982, 131321407.
  Deamino-NAD+ => Nicotinate D-ribonucleotide. Deamino-NAD+ + H2O <=> AMP + Nicotinate D-ribonucleotide (R03004, EC 3.6.1.22, 3.6.1.9). Catalysed by ectonucleotide pyrophosphatase/phosphodiesterase family member 1/3: 131326637; NAD+ diphosphatase: 131320212.
  Nicotinamide => Nicotinate. Nicotinamide + H2O <=> Nicotinate + Ammonia (R01268, EC 3.5.1.19). Catalysed by nicotinamidase: 131298275, 131308571; nicotinamidase: 131325317.
  NAD+ => Nicotinamide D-ribonucleotide. NAD+ + H2O <=> AMP + Nicotinamide D-ribonucleotide (R00103, EC 3.6.1.22, 3.6.1.9). Catalysed by ectonucleotide pyrophosphatase/phosphodiesterase family member 1/3: 131326637; NAD+ diphosphatase: 131320212.
  Nicotinamide D-ribonucleotide <=> NAD+. ATP + Nicotinamide D-ribonucleotide <=> Diphosphate + NAD+ (R00137, EC 2.7.7.1, 2.7.7.18). Catalysed by nicotinamide mononucleotide adenylyltransferase: 131323155, 131329752.
  NAD+ => NADP+. ATP + NAD+ <=> ADP + NADP+ (R00104, EC 2.7.1.23). Catalysed by NAD+ kinase: 131307306, 131314557, 131331481.
  NAD+ => Nicotinamide. NAD+ + Histone N6-acetyl-L-lysine + H2O <=> Nicotinamide + Histone-L-lysine + O-Acetyl-ADP-ribose + H+ (R10633, EC 2.3.1.286). Catalysed by NAD-dependent protein deacetylase/lipoamidase sirtuin 4: 131335606; NAD-dependent protein deacetylase sirtuin 6: 131329709, 131330396.
  NAD+ => Nicotinamide. NAD+ + Protein N6-acetyl-L-lysine + H2O <=> Nicotinamide + Protein lysine + O-Acetyl-ADP-ribose + H+ (R10634, EC 2.3.1.286). Catalysed by NAD-dependent protein deacetylase/lipoamidase sirtuin 4: 131335606; NAD-dependent protein deacetylase sirtuin 6: 131329709, 131330396.
  Nicotinamide D-ribonucleotide => Nicotinamide-beta-riboside. Nicotinamide D-ribonucleotide + H2O <=> Nicotinamide-beta-riboside + Orthophosphate (R02323, EC 3.1.3.5, 3.1.3.-). Catalysed by 5'/3'-nucleotidase: 131310279, 131310755, 131321610; pyrimidine and pyridine-specific 5'-nucleotidase: 131336072.
  Nicotinamide-beta-riboside => Nicotinamide. Nicotinamide-beta-riboside + H2O <=> Nicotinamide + D-Ribose (R01273, EC 3.2.2.3). Catalysed by uridine nucleosidase: 131312982, 131321407.

Modules complete in this genome
  NAD biosynthesis, aspartate => quinolinate => NAD (M00115)
